# RNA processing > organelle machinery > pre-mRNA splicing > plastidial RNA splicing > splicing factor (OTP70)

Organism: Secale cereale
Source: MapMan bin assignment (PLAZA 5.0)

Genes assigned to this bin (1):
- GWHGASIY036767

Identifier: 16.11.4.1.5
Parent bin: RNA processing > organelle machinery > pre-mRNA splicing > plastidial RNA splicing
